One subsystem of AGORA2 Alistipes onderdonkii ERR1203947, a genome-scale metabolic model of Alistipes onderdonkii ERR1203947, version 2.01: 3 reactions and 5 genes.

1. Superoxide Dismutase, EC 1.15.1.1
   2 H+ + 2 superoxide => Hydrogen peroxide + O2  (cytosol)
   Genes: ERR1203947.contigs.RAST.CDS.1956
   KEGG R00275; MetaNetX MNXR104498

2. hydrogen peroxide reductase (thioredoxin), EC 1.11.1.7
   Hydrogen peroxide + Reduced thioredoxin => 2 H2O + Oxidized thioredoxin  (cytosol)
   Genes: ERR1203947.contigs.RAST.CDS.2711 or ERR1203947.contigs.RAST.CDS.2073 or ERR1203947.contigs.RAST.CDS.767
   MetaNetX MNXR84323

3. Hydrogen-Peroxide:Hydrogen-Peroxide Oxidoreductase Ec:1.11.1.6
   2 Hydrogen peroxide => 2 H2O + O2  (cytosol)
   Genes: ERR1203947.contigs.RAST.CDS.2260
   MetaNetX MNXR1045

Genes: ERR1203947.contigs.RAST.CDS.1956, ERR1203947.contigs.RAST.CDS.2711, ERR1203947.contigs.RAST.CDS.2073, ERR1203947.contigs.RAST.CDS.767, ERR1203947.contigs.RAST.CDS.2260

Subsystem: ROS detoxification